Pyridoxine 5'-phosphate biosynthesis in Tepidimonas charontis

Class: Cofactor biosynthesis. Proteins placed by automatic annotation (unreviewed entries).

Sub-pathway: pyridoxine 5'-phosphate from D-erythrose 4-phosphate
Step 3 of 5: phosphoserine transaminase (EC 2.6.1.52). Genes: serC (Tchar_00954, A0A554XH55)
  4-(phosphooxy)-L-threonine + 2-oxoglutarate = (R)-3-hydroxy-2-oxo-4-phosphooxybutanoate + L-glutamate [RHEA:16573]
  O-phospho-L-serine + 2-oxoglutarate = 3-phosphooxypyruvate + L-glutamate [RHEA:14329]
Step 5 of 5: pyridoxine 5'-phosphate synthase (EC 2.6.99.2). Genes: pdxJ (Tchar_00408, A0A554XJP5)
  3-amino-2-oxopropyl phosphate + 1-deoxy-D-xylulose 5-phosphate = pyridoxine 5'-phosphate + phosphate + 2 H2O + H(+) [RHEA:15265]
